# Ribosome biogenesis in eukaryotes - Paraburkholderia largidicola
KEGG pathway plad03008
Organism: Paraburkholderia largidicola (Prokaryotes > Bacteria > Betaproteobacteria > Paraburkholderia)
Derived from the reference map by orthology, which does not show that the pathway is active here.
Only part of this genome's gene assignments is listed here.
Class: Genetic Information Processing > Translation

Ribosomes are the cellular factories responsible for making proteins. In eukaryotes, ribosome biogenesis involves the production and correct assembly of four rRNAs and about 80 ribosomal proteins. It requires hundreds of factors not present in the mature particle. In the absence of these proteins, ribosome biogenesis is stalled and cell growth is terminated even under optimal growth conditions. The primary pre-rRNA transcript is assembled into the 90S pre-ribosome, which contains both 40S and 60S assembly factors. Within this complex, the pre-rRNA is cleaved. pre-60S ribosomes are subjected to several sequential processing steps in the nucleoplasm involving numerous assembly intermediates before it is exported to the cytoplasm and matured into the 60S ribosomal subunit. The pre-40S ribosome is matured to the small ribosomal subunit in the cytoplasm by cleavage.

## Genes
* rnc (PPGU16_09160): ribonuclease III [K03685; EC 3.1.26.3]
* orn (PPGU16_08490): oligoribonuclease [K13288; EC 3.1.-.-]
